Organism: Acaryochloris marina MBIC11017. Proteins placed by automatic annotation (unreviewed entries).

Sub-pathway: L-valine from pyruvate
Step 1 of 4: acetolactate synthase (EC 2.2.1.6). Genes: ilvN (AM1_2118, B0BYW7), ilvB (AM1_3085, B0CDL2)
  2 pyruvate + H(+) = (2S)-2-acetolactate + CO2 [RHEA:25249]
Step 4 of 4: branched-chain-amino-acid transaminase (EC 2.6.1.42). Genes: ilvE (AM1_3646, B0C3D7)
  L-leucine + 2-oxoglutarate = 4-methyl-2-oxopentanoate + L-glutamate [RHEA:18321]
  L-isoleucine + 2-oxoglutarate = (S)-3-methyl-2-oxopentanoate + L-glutamate [RHEA:24801]
  L-valine + 2-oxoglutarate = 3-methyl-2-oxobutanoate + L-glutamate [RHEA:24813]
Step 4 of 4: branched-chain-amino-acid transaminase (EC 2.6.1.42). Genes: ilvE (AM1_5330, B0CAT7)
  L-isoleucine + 2-oxoglutarate = (S)-3-methyl-2-oxopentanoate + L-glutamate [RHEA:24801]
  L-valine + 2-oxoglutarate = 3-methyl-2-oxobutanoate + L-glutamate [RHEA:24813]
  L-leucine + 2-oxoglutarate = 4-methyl-2-oxopentanoate + L-glutamate [RHEA:18321]

Pathway: L-valine biosynthesis (amino-acid biosynthesis) in Acaryochloris marina MBIC11017.
